Pathway: Peptidoglycan biosynthesis - Telluria mixta
KEGG pathway tmj00550
Organism: Telluria mixta (Prokaryotes > Bacteria > Betaproteobacteria > Telluria)
The steps and any description are KEGG's general ones. This genome's genes are matched to them by orthology.
Class: Metabolism > Glycan biosynthesis and metabolism

Peptidoglycan is a macromolecule made of long aminosugar strands cross-linked by short peptides. It forms the cell wall in bacteria surrounding the cytoplasmic membrane. The glycan strands are typically comprised of repeating N-acetylglucosamine (GlcNAc) and N-acetylmuramic acid (MurNAc) disaccharides. Each MurNAc is linked to a peptide of three to five amino acid residues. Disaccharide subunits are first assembled on the cytoplasmic side of the bacterial membrane on a polyisoprenoid anchor (lipid I and II). Polymerization of disaccharide subunits by transglycosylases and cross-linking of glycan strands by transpeptidases occur on the other side of the membrane. Bacterial cell wall biosynthesis inhibitors form a major class of antibiotics.

Reactions
- UDP-N-acetyl-alpha-D-glucosamine => UDP-N-acetyl-3-(1-carboxyvinyl)-D-glucosamine. Phosphoenolpyruvate + UDP-N-acetyl-alpha-D-glucosamine <=> UDP-N-acetyl-3-(1-carboxyvinyl)-D-glucosamine + Orthophosphate (R00660, EC 2.5.1.7). Catalysed by UDP-N-acetylglucosamine 1-carboxyvinyltransferase: murA (P0M04_09855).
- UDP-N-acetyl-3-(1-carboxyvinyl)-D-glucosamine => UDP-N-acetylmuramate. UDP-N-acetylmuramate + NAD+ <=> UDP-N-acetyl-3-(1-carboxyvinyl)-D-glucosamine + NADH + H+ (R03191, EC 1.3.1.98). Catalysed by UDP-N-acetylmuramate dehydrogenase: murB (P0M04_32760).
- UDP-N-acetylmuramate => UDP-N-acetylmuramoyl-L-alanine. ATP + UDP-N-acetylmuramate + L-Alanine <=> ADP + Orthophosphate + UDP-N-acetylmuramoyl-L-alanine (R03193, EC 6.3.2.8). Catalysed by UDP-N-acetylmuramate--alanine ligase: murC (P0M04_03380).
- UDP-N-acetylmuramoyl-L-alanine => UDP-N-acetylmuramoyl-L-alanyl-D-glutamate. ATP + UDP-N-acetylmuramoyl-L-alanine + D-Glutamate <=> ADP + Orthophosphate + UDP-N-acetylmuramoyl-L-alanyl-D-glutamate (R02783, EC 6.3.2.9). Catalysed by UDP-N-acetylmuramoylalanine--D-glutamate ligase: murD (P0M04_03395).
- UDP-N-acetylmuramoyl-L-alanyl-gamma-D-glutamyl-L-lysine + D-Alanyl-D-alanine => UDPMurNAc(oyl-L-Ala-D-gamma-Glu-L-Lys-D-Ala-D-Ala). ATP + UDP-N-acetylmuramoyl-L-alanyl-gamma-D-glutamyl-L-lysine + D-Alanyl-D-alanine <=> ADP + Orthophosphate + UDPMurNAc(oyl-L-Ala-D-gamma-Glu-L-Lys-D-Ala-D-Ala) (R04573, EC 6.3.2.10). Catalysed by UDP-N-acetylmuramoyl-tripeptide--D-alanyl-D-alanine ligase: murF (P0M04_03405).
- UDPMurNAc(oyl-L-Ala-D-gamma-Glu-L-Lys-D-Ala-D-Ala) + di-trans,poly-cis-Undecaprenyl phosphate => MurAc(oyl-L-Ala-D-gamma-Glu-L-Lys-D-Ala-D-Ala)-diphospho-undecaprenol. UDPMurNAc(oyl-L-Ala-D-gamma-Glu-L-Lys-D-Ala-D-Ala) + di-trans,poly-cis-Undecaprenyl phosphate <=> UMP + MurAc(oyl-L-Ala-D-gamma-Glu-L-Lys-D-Ala-D-Ala)-diphospho-undecaprenol (R05629, EC 2.7.8.13). Catalysed by phospho-N-acetylmuramoyl-pentapeptide-transferase: mraY (P0M04_03400).
- MurAc(oyl-L-Ala-D-gamma-Glu-L-Lys-D-Ala-D-Ala)-diphospho-undecaprenol => Undecaprenyl-diphospho-N-acetylmuramoyl-(N-acetylglucosamine)-L-alanyl-gamma-D-glutamyl-L-lysyl-D-alanyl-D-alanine. MurAc(oyl-L-Ala-D-gamma-Glu-L-Lys-D-Ala-D-Ala)-diphospho-undecaprenol + UDP-N-acetyl-alpha-D-glucosamine <=> Undecaprenyl-diphospho-N-acetylmuramoyl-(N-acetylglucosamine)-L-alanyl-gamma-D-glutamyl-L-lysyl-D-alanyl-D-alanine + UDP (R05662, EC 2.4.1.227). Catalysed by UDP-N-acetylglucosamine--N-acetylmuramyl-(pentapeptide) pyrophosphoryl-undecaprenol N-acetylglucosamine transferase: murG (P0M04_03385).
- UDP-N-acetylmuramoyl-L-alanyl-D-glutamate => UDP-N-acetylmuramoyl-L-alanyl-gamma-D-glutamyl-meso-2,6-diaminopimelate. ATP + UDP-N-acetylmuramoyl-L-alanyl-D-glutamate + meso-2,6-Diaminoheptanedioate <=> ADP + Orthophosphate + UDP-N-acetylmuramoyl-L-alanyl-gamma-D-glutamyl-meso-2,6-diaminopimelate (R02788, EC 6.3.2.13). Catalysed by UDP-N-acetylmuramoyl-L-alanyl-D-glutamate--2,6-diaminopimelate ligase: P0M04_03410.
- UDP-N-acetylmuramoyl-L-alanyl-gamma-D-glutamyl-meso-2,6-diaminopimelate + D-Alanyl-D-alanine => UDP-N-acetylmuramoyl-L-alanyl-D-glutamyl-6-carboxy-L-lysyl-D-alanyl-D-alanine. ATP + UDP-N-acetylmuramoyl-L-alanyl-gamma-D-glutamyl-meso-2,6-diaminopimelate + D-Alanyl-D-alanine <=> ADP + Orthophosphate + UDP-N-acetylmuramoyl-L-alanyl-D-glutamyl-6-carboxy-L-lysyl-D-alanyl-D-alanine (R04617, EC 6.3.2.10). Catalysed by UDP-N-acetylmuramoyl-tripeptide--D-alanyl-D-alanine ligase: murF.
- UDP-N-acetylmuramoyl-L-alanyl-D-glutamyl-6-carboxy-L-lysyl-D-alanyl-D-alanine + di-trans,poly-cis-Undecaprenyl phosphate => Undecaprenyl-diphospho-N-acetylmuramoyl-L-alanyl-D-glutamyl-meso-2,6-diaminopimeloyl-D-alanyl-D-alanine. UDP-N-acetylmuramoyl-L-alanyl-D-glutamyl-6-carboxy-L-lysyl-D-alanyl-D-alanine + di-trans,poly-cis-Undecaprenyl phosphate <=> UMP + Undecaprenyl-diphospho-N-acetylmuramoyl-L-alanyl-D-glutamyl-meso-2,6-diaminopimeloyl-D-alanyl-D-alanine (R05630, EC 2.7.8.13). Catalysed by phospho-N-acetylmuramoyl-pentapeptide-transferase: mraY.
- Undecaprenyl-diphospho-N-acetylmuramoyl-L-alanyl-D-glutamyl-meso-2,6-diaminopimeloyl-D-alanyl-D-alanine => Undecaprenyl-diphospho-N-acetylmuramoyl-(N-acetylglucosamine)-L-alanyl-D-glutamyl-meso-2,6-diaminopimeloyl-D-alanyl-D-alanine. Undecaprenyl-diphospho-N-acetylmuramoyl-L-alanyl-D-glutamyl-meso-2,6-diaminopimeloyl-D-alanyl-D-alanine + UDP-N-acetyl-alpha-D-glucosamine <=> Undecaprenyl-diphospho-N-acetylmuramoyl-(N-acetylglucosamine)-L-alanyl-D-glutamyl-meso-2,6-diaminopimeloyl-D-alanyl-D-alanine + UDP (R05032, EC 2.4.1.227). Catalysed by UDP-N-acetylglucosamine--N-acetylmuramyl-(pentapeptide) pyrophosphoryl-undecaprenol N-acetylglucosamine transferase: murG.
- UDP-N-acetyl-3-(1-carboxyvinyl)-D-glucosamine => UDP-N-acetylmuramate. UDP-N-acetylmuramate + NADP+ <=> UDP-N-acetyl-3-(1-carboxyvinyl)-D-glucosamine + NADPH + H+ (R03192, EC 1.3.1.98). Catalysed by UDP-N-acetylmuramate dehydrogenase: murB.
- D-Alanine <=> D-Alanyl-D-alanine. ATP + 2 D-Alanine <=> ADP + Orthophosphate + D-Alanyl-D-alanine (R01150, EC 6.3.2.4). Catalysed by D-alanine-D-alanine ligase: P0M04_03375.
- trans,trans-Farnesyl diphosphate => di-trans,poly-cis-Undecaprenyl diphosphate. trans,trans-Farnesyl diphosphate + 8 Isopentenyl diphosphate <=> di-trans,poly-cis-Undecaprenyl diphosphate + 8 Diphosphate (R06447, EC 2.5.1.31). Catalysed by undecaprenyl diphosphate synthase: uppS (P0M04_21765).
- di-trans,poly-cis-Undecaprenyl diphosphate => di-trans,poly-cis-Undecaprenyl phosphate. di-trans,poly-cis-Undecaprenyl diphosphate + H2O <=> di-trans,poly-cis-Undecaprenyl phosphate + Orthophosphate (R05627, EC 3.6.1.27). Catalysed by undecaprenyl-diphosphatase: P0M04_11465.

Other genes on the map
- mtgA (P0M04_12860): monofunctional biosynthetic peptidoglycan transglycosylase [K03814; EC 2.4.99.28]
- P0M04_06915: penicillin-binding protein 1A [K05366; EC 2.4.99.28, 3.4.16.4]
- P0M04_26030: PBP1A family penicillin-binding protein [K05366; EC 2.4.99.28, 3.4.16.4]
- P0M04_27800: penicillin-binding protein 1A [K05366; EC 2.4.99.28, 3.4.16.4]
- pbpC (P0M04_32580): penicillin-binding protein 1C [K05367; EC 2.4.99.28]
- ftsW (P0M04_03390): putative lipid II flippase FtsW [K03588; EC 2.4.99.28]
- rodA (P0M04_04605): rod shape-determining protein RodA [K05837; EC 2.4.99.28]
- mrdA (P0M04_04610): penicillin-binding protein 2 [K05515; EC 3.4.16.4]
- P0M04_03415: penicillin-binding protein 2 [K03587; EC 3.4.16.4]
- P0M04_10505: D-alanyl-D-alanine carboxypeptidase [K07258; EC 3.4.16.4]
- dacB (P0M04_09590): D-alanyl-D-alanine carboxypeptidase/D-alanyl-D-alanine-endopeptidase [K07259; EC 3.4.16.4, 3.4.21.-]
